# Naphthalene degradation - Rhizobium sullae
KEGG pathway rsul00626
Organism: Rhizobium sullae (Prokaryotes > Bacteria > Alphaproteobacteria > Rhizobium)
Derived from the reference map by orthology, which does not show that the pathway is active here.
Class: Metabolism > Xenobiotics biodegradation and metabolism

## Reactions
1-Hydroxymethylnaphthalene => 1-Naphthaldehyde. 1-Hydroxymethylnaphthalene + NAD+ <=> 1-Naphthaldehyde + NADH + H+ (R06917, EC 1.1.1.1). Catalysed by alcohol dehydrogenase: N2599_03315; S-(hydroxymethyl)glutathione dehydrogenase / alcohol dehydrogenase: N2599_08070, N2599_31065; alcohol dehydrogenase, propanol-preferring: N2599_03315, adhP (N2599_25940), N2599_26145.
(2-Naphthyl)methanol => 2-Naphthaldehyde. (2-Naphthyl)methanol + NAD+ <=> 2-Naphthaldehyde + NADH + H+ (R06927, EC 1.1.1.1). Catalysed by alcohol dehydrogenase: N2599_03315; S-(hydroxymethyl)glutathione dehydrogenase / alcohol dehydrogenase: N2599_08070, N2599_31065; alcohol dehydrogenase, propanol-preferring: N2599_03315, adhP, N2599_26145.
